Path2Models BMID000000141944: One carbon pool by folate
Organism: Magnaporthe oryzae (strain 70-15 / ATCC MYA-4617 / FGSC 8958)
18 reactions and 15 genes.
The model assigns no subsystems; reactions are grouped by the KEGG pathway of their KEGG reaction, so a group may be only a fragment of its pathway. Arrows are two-way because the pipeline did not curate directions.

reaction | equation | compartment | EC | gene rule | PMID
MNXR5095_i: 5,10-Methylenetetrahydrofolate:dUMP C-methyltransferase | (6R)-5,10-methylenetetrahydrofolate + dUMP <-> dTMP + dihydrofolate(2-) | intracellular | 2.1.1.45 | MGG_04458 | -
MNXR2619_i: 5,10-Methylenetetrahydrofolate:glycine hydroxymethyltransferase | (6R)-5,10-methylenetetrahydrofolate + H2O + glycine <-> L-serine + (6S)-5,6,7,8-tetrahydrofolate | intracellular | 2.1.2.1 | MGG_00923 or MGG_13781 or MGG_04826 | -
MNXR2551_i: 10-Formyltetrahydrofolate:5'-phosphoribosylglycinamide formyltransferase | H(+) + N(2)-formyl-N(1)-(5-phospho-D-ribosyl)glycinamide(2-) + (6S)-5,6,7,8-tetrahydrofolate <-> 10-formyltetrahydrofolate(2-) + N(1)-(5-phospho-D-ribosyl)glycinamide(1-) | intracellular | 2.1.2.2 | MGG_13813 or MGG_01014 or MGG_04435 | -
MNXR588_i: 10-Formyltetrahydrofolate:5'-phosphoribosyl-5-amino-4-imidazolecarboxamide formyltransferase | 10-formyltetrahydrofolate(2-) + 5-amino-1-(5-phospho-D-ribosyl)imidazole-4-carboxamide(2-) <-> 5-formamido-1-(5-phospho-D-ribosyl)imidazole-4-carboxamide(2-) + (6S)-5,6,7,8-tetrahydrofolate | intracellular | 2.1.2.3 | MGG_04435 or MGG_01014 or MGG_13813 | -
MNXR55550_i: S-aminomethyldihydrolipoylprotein:(6S)-tetrahydrofolate aminomethyltransferase (ammonia-forming) | NH4(+) + dihydrolipoylprotein + (6R)-5,10-methylenetetrahydrofolate <-> (6S)-5,6,7,8-tetrahydrofolate + S(8)-aminomethyldihydrolipoylprotein | intracellular | 2.1.2.10 | MGG_04826 or MGG_00923 or MGG_13781 | -
MNXR2317_i: 10-Formyltetrahydrofolate amidohydrolase | H2O + 10-formyltetrahydrofolate(2-) <-> H(+) + formate + (6S)-5,6,7,8-tetrahydrofolate | intracellular | 3.5.1.10 | MGG_08008 | -
MNXR2319_i: Formate:tetrahydrofolate ligase (ADP-forming) | ATP + formate + (6S)-5,6,7,8-tetrahydrofolate <-> 10-formyltetrahydrofolate(2-) + ADP + phosphate | intracellular | 3.5.4.9, 6.3.4.3 | MGG_01014 or MGG_04435 or MGG_13813 | -
MNXR3641_i: 5,10-Methenyltetrahydrofolate 5-hydrolase (decyclizing) | H2O + (6R)-5,10-methenyltetrahydrofolate <-> H(+) + 10-formyltetrahydrofolate(2-) | intracellular | 3.5.4.9, 6.3.4.3 | MGG_01014 | -
MNXR55425_i: 10-Formyltetrahydrofolate:L-methionyl-tRNA N-formyltransferase | (6S)-5,6,7,8-tetrahydrofolate + N-formylmethionyl-tRNA(fMet) <-> 10-formyltetrahydrofolate(2-) + Met-tRNA(Met) | intracellular | 2.1.2.9 | MGG_00778 | -
MNXR15637_i: R04326 | H2O + N(1)-(5-phospho-D-ribosyl)glycinamide(1-) + (6R)-5,10-methenyltetrahydrofolate <-> 2 H(+) + N(2)-formyl-N(1)-(5-phospho-D-ribosyl)glycinamide(2-) + (6S)-5,6,7,8-tetrahydrofolate | intracellular | 2.1.2.2 | MGG_13813 | -
MNXR3495_i: 5-Methyltetrahydrofolate:L-homocysteine S-methyltransferase | L-methionine zwitterion + (6S)-5,6,7,8-tetrahydrofolate <-> homocysteine zwitterion + 5-methyltetrahydrofolate(2-) | intracellular | 2.1.1.13, 2.1.1.14 | MGG_04215 or MGG_06712 or MGG_10852 | -
MNXR3645_i: 5-methyltetrahydrofolate:NADP+ oxidoreductase | H(+) + (6R)-5,10-methylenetetrahydrofolate + NADPH <-> 5-methyltetrahydrofolate(2-) + NADP(+) | intracellular | 1.5.1.20, 1.7.99.5 | MGG_01728 or MGG_08171 | -
MNXR3644_i: 5-methyltetrahydrofolate:NAD+ oxidoreductase | H(+) + NADH(2-) + (6R)-5,10-methylenetetrahydrofolate <-> 5-methyltetrahydrofolate(2-) + NAD(+) | intracellular | 1.5.1.20 | MGG_01728 or MGG_08171 | -
MNXR8683_i: 5-methyltetrahydrofolate:ferredoxin oxidoreductase | 2 H(+) + 2 reduced ferredoxin + (6R)-5,10-methylenetetrahydrofolate <-> 2 oxidized ferredoxin + 5-methyltetrahydrofolate(2-) | intracellular | 1.5.7.1 | MGG_01728 or MGG_08171 | -
MNXR3643_i: 5,10-methylenetetrahydrofolate:NAD+ oxidoreductase | (6R)-5,10-methylenetetrahydrofolate + NAD(+) <-> NADH(2-) + (6R)-5,10-methenyltetrahydrofolate | intracellular | 1.5.1.15, 1.5.1.5 | MGG_10834 or MGG_01014 | -
MNXR3642_i: 5,10-methylenetetrahydrofolate:NADP+ oxidoreductase | (6R)-5,10-methylenetetrahydrofolate + NADP(+) <-> (6R)-5,10-methenyltetrahydrofolate + NADPH | intracellular | 1.5.1.5 | MGG_01014 or MGG_10834 | -
MNXR55428_i: S-Aminomethyldihydrolipoylprotein:(6S)-tetrahydrofolate aminomethyltransferase (ammonia-forming) | H2O + (6R)-5,10-methenyltetrahydrofolate <-> H(+) + 5-Formyltetrahydrofolate | intracellular | 2.1.2.10 | MGG_04826 | -
MNXR14750_i: 5,10-Methylenetetrahydrofolate:D-alanine 2-hydroxymethyltransferase | D-alanine zwitterion + (6R)-5,10-methylenetetrahydrofolate + H2O <-> 2-methylserine zwitterion + (6S)-5,6,7,8-tetrahydrofolate | intracellular | 2.1.2.7 | MGG_00923 or MGG_04826 or MGG_13781 | -

Genes: MGG_13813, MGG_01014, MGG_04435, MGG_04458, MGG_00923, MGG_13781, MGG_04826, MGG_08008, MGG_10834, MGG_01728, MGG_08171, MGG_00778, MGG_04215, MGG_06712, MGG_10852